Pathway: Fatty acid elongation - Poeciliopsis prolifica (blackstripe livebearer)
KEGG pathway pprl00062
Organism: Poeciliopsis prolifica (blackstripe livebearer) (Eukaryotes > Animals > Fishes > other Teleostei)
Derived from the reference map by orthology, which does not show that the pathway is active here.
Class: Metabolism > Lipid metabolism

Fatty acid elongation in mitochondria (module M00085, complete in this genome)
Step 1: Acyl-CoA + Acetyl-CoA => 3-Oxoacyl-CoA. Acyl-CoA + Acetyl-CoA <=> CoA + 3-Oxoacyl-CoA (R00391, EC 2.3.1.16). Catalysed by acetyl-CoA acyltransferase 2: acaa2 (129366003); acetyl-CoA acyltransferase: hadhb (129375438).
Step 2: 3-Oxoacyl-CoA <=> (3S)-3-Hydroxyacyl-CoA. (3S)-3-Hydroxyacyl-CoA + NAD+ <=> 3-Oxoacyl-CoA + NADH + H+ (R01778, EC 1.1.1.211, 1.1.1.35). Catalysed by 3-hydroxyacyl-CoA dehydrogenase: hadh (129351127); enoyl-CoA hydratase / long-chain 3-hydroxyacyl-CoA dehydrogenase: hadhab (129365427).
Step 3: (3S)-3-Hydroxyacyl-CoA <=> trans-2,3-Dehydroacyl-CoA. (3S)-3-Hydroxyacyl-CoA <=> trans-2,3-Dehydroacyl-CoA + H2O (R02685, EC 4.2.1.17). Catalysed by enoyl-CoA hydratase: echs1 (129360088); enoyl-CoA hydratase / long-chain 3-hydroxyacyl-CoA dehydrogenase: hadhab.
Step 4: trans-2,3-Dehydroacyl-CoA => Acyl-CoA. Acyl-CoA + NADP+ <=> trans-2,3-Dehydroacyl-CoA + NADPH + H+ (R07162, EC 1.3.1.38). Catalysed by mitochondrial enoyl-[acyl-carrier protein] reductase / trans-2-enoyl-CoA reductase: mecr (129370898).
Step 5: From the substrate of step 1: Butanoyl-CoA + Acetyl-CoA => 3-Oxohexanoyl-CoA. Acetyl-CoA + Butanoyl-CoA <=> CoA + 3-Oxohexanoyl-CoA (R01177, EC 2.3.1.16). Catalysed by acetyl-CoA acyltransferase 2: acaa2; acetyl-CoA acyltransferase: hadhb.
Step 6: 3-Oxohexanoyl-CoA <=> (S)-Hydroxyhexanoyl-CoA. (S)-Hydroxyhexanoyl-CoA + NAD+ <=> 3-Oxohexanoyl-CoA + NADH + H+ (R04748, EC 1.1.1.211, 1.1.1.35). Catalysed by 3-hydroxyacyl-CoA dehydrogenase: hadh; enoyl-CoA hydratase / long-chain 3-hydroxyacyl-CoA dehydrogenase: hadhab.
Step 7: (S)-Hydroxyhexanoyl-CoA <=> trans-Hex-2-enoyl-CoA. (S)-Hydroxyhexanoyl-CoA <=> trans-Hex-2-enoyl-CoA + H2O (R04749, EC 4.2.1.17). Catalysed by enoyl-CoA hydratase: echs1; enoyl-CoA hydratase / long-chain 3-hydroxyacyl-CoA dehydrogenase: hadhab.
Step 8: trans-Hex-2-enoyl-CoA => Hexanoyl-CoA. trans-Hex-2-enoyl-CoA + NADPH + H+ <=> Hexanoyl-CoA + NADP+ (R06985, EC 1.3.1.38). Catalysed by mitochondrial enoyl-[acyl-carrier protein] reductase / trans-2-enoyl-CoA reductase: mecr.
Step 9: Hexanoyl-CoA + Acetyl-CoA => 3-Oxooctanoyl-CoA. Hexanoyl-CoA + Acetyl-CoA <=> CoA + 3-Oxooctanoyl-CoA (R04747, EC 2.3.1.16). Catalysed by acetyl-CoA acyltransferase 2: acaa2; acetyl-CoA acyltransferase: hadhb.
Step 10: 3-Oxooctanoyl-CoA <=> (S)-3-Hydroxyoctanoyl-CoA. (S)-3-Hydroxyoctanoyl-CoA + NAD+ <=> 3-Oxooctanoyl-CoA + NADH + H+ (R04745, EC 1.1.1.211, 1.1.1.35). Catalysed by 3-hydroxyacyl-CoA dehydrogenase: hadh; enoyl-CoA hydratase / long-chain 3-hydroxyacyl-CoA dehydrogenase: hadhab.
Step 11: (S)-3-Hydroxyoctanoyl-CoA <=> trans-Oct-2-enoyl-CoA. (S)-3-Hydroxyoctanoyl-CoA <=> trans-Oct-2-enoyl-CoA + H2O (R04746, EC 4.2.1.17). Catalysed by enoyl-CoA hydratase: echs1; enoyl-CoA hydratase / long-chain 3-hydroxyacyl-CoA dehydrogenase: hadhab.
Step 12: trans-Oct-2-enoyl-CoA => Octanoyl-CoA. Octanoyl-CoA + NADP+ <=> trans-Oct-2-enoyl-CoA + NADPH + H+ (R03776, EC 1.3.1.38). Catalysed by mitochondrial enoyl-[acyl-carrier protein] reductase / trans-2-enoyl-CoA reductase: mecr.
Step 13: Octanoyl-CoA + Acetyl-CoA => 3-Oxodecanoyl-CoA. Octanoyl-CoA + Acetyl-CoA <=> CoA + 3-Oxodecanoyl-CoA (R03778, EC 2.3.1.16). Catalysed by acetyl-CoA acyltransferase 2: acaa2; acetyl-CoA acyltransferase: hadhb.
Step 14: 3-Oxodecanoyl-CoA <=> (S)-Hydroxydecanoyl-CoA. (S)-Hydroxydecanoyl-CoA + NAD+ <=> 3-Oxodecanoyl-CoA + NADH + H+ (R04743, EC 1.1.1.211, 1.1.1.35). Catalysed by 3-hydroxyacyl-CoA dehydrogenase: hadh; enoyl-CoA hydratase / long-chain 3-hydroxyacyl-CoA dehydrogenase: hadhab.
Step 15: (S)-Hydroxydecanoyl-CoA <=> trans-Dec-2-enoyl-CoA. (S)-Hydroxydecanoyl-CoA <=> trans-Dec-2-enoyl-CoA + H2O (R04744, EC 4.2.1.17). Catalysed by enoyl-CoA hydratase: echs1; enoyl-CoA hydratase / long-chain 3-hydroxyacyl-CoA dehydrogenase: hadhab.
Step 16: trans-Dec-2-enoyl-CoA => Decanoyl-CoA. Decanoyl-CoA + NADP+ <=> trans-Dec-2-enoyl-CoA + NADPH + H+ (R04753, EC 1.3.1.38). Catalysed by mitochondrial enoyl-[acyl-carrier protein] reductase / trans-2-enoyl-CoA reductase: mecr.
Step 17: Decanoyl-CoA + Acetyl-CoA => 3-Oxododecanoyl-CoA. Decanoyl-CoA + Acetyl-CoA <=> CoA + 3-Oxododecanoyl-CoA (R04742, EC 2.3.1.16). Catalysed by acetyl-CoA acyltransferase 2: acaa2; acetyl-CoA acyltransferase: hadhb.
Step 18: 3-Oxododecanoyl-CoA <=> (S)-3-Hydroxydodecanoyl-CoA. (S)-3-Hydroxydodecanoyl-CoA + NAD+ <=> 3-Oxododecanoyl-CoA + NADH + H+ (R04741, EC 1.1.1.211, 1.1.1.35). Catalysed by 3-hydroxyacyl-CoA dehydrogenase: hadh; enoyl-CoA hydratase / long-chain 3-hydroxyacyl-CoA dehydrogenase: hadhab.
Step 19: (S)-3-Hydroxydodecanoyl-CoA <=> 2-trans-Dodecenoyl-CoA. (S)-3-Hydroxydodecanoyl-CoA <=> 2-trans-Dodecenoyl-CoA + H2O (R04170, EC 4.2.1.17). Catalysed by enoyl-CoA hydratase: echs1; enoyl-CoA hydratase / long-chain 3-hydroxyacyl-CoA dehydrogenase: hadhab.
Step 20: 2-trans-Dodecenoyl-CoA => Lauroyl-CoA. Lauroyl-CoA + NADP+ <=> 2-trans-Dodecenoyl-CoA + NADPH + H+ (R03856, EC 1.3.1.38). Catalysed by mitochondrial enoyl-[acyl-carrier protein] reductase / trans-2-enoyl-CoA reductase: mecr.
Step 21: Lauroyl-CoA + Acetyl-CoA => 3-Oxotetradecanoyl-CoA. Lauroyl-CoA + Acetyl-CoA <=> CoA + 3-Oxotetradecanoyl-CoA (R03858, EC 2.3.1.16). Catalysed by acetyl-CoA acyltransferase 2: acaa2; acetyl-CoA acyltransferase: hadhb.
Step 22: 3-Oxotetradecanoyl-CoA <=> (S)-3-Hydroxytetradecanoyl-CoA. (S)-3-Hydroxytetradecanoyl-CoA + NAD+ <=> 3-Oxotetradecanoyl-CoA + NADH (R04739, EC 1.1.1.211, 1.1.1.35). Catalysed by 3-hydroxyacyl-CoA dehydrogenase: hadh; enoyl-CoA hydratase / long-chain 3-hydroxyacyl-CoA dehydrogenase: hadhab.
Step 23: (S)-3-Hydroxytetradecanoyl-CoA <=> trans-Tetradec-2-enoyl-CoA. (S)-3-Hydroxytetradecanoyl-CoA <=> trans-Tetradec-2-enoyl-CoA + H2O (R04740, EC 4.2.1.17). Catalysed by enoyl-CoA hydratase: echs1; enoyl-CoA hydratase / long-chain 3-hydroxyacyl-CoA dehydrogenase: hadhab.
Step 24: trans-Tetradec-2-enoyl-CoA => Tetradecanoyl-CoA. Tetradecanoyl-CoA + NADP+ <=> trans-Tetradec-2-enoyl-CoA + NADPH + H+ (R03989, EC 1.3.1.38). Catalysed by mitochondrial enoyl-[acyl-carrier protein] reductase / trans-2-enoyl-CoA reductase: mecr.
Step 25: Tetradecanoyl-CoA + Acetyl-CoA => 3-Oxopalmitoyl-CoA. Tetradecanoyl-CoA + Acetyl-CoA <=> CoA + 3-Oxopalmitoyl-CoA (R03991, EC 2.3.1.16). Catalysed by acetyl-CoA acyltransferase 2: acaa2; acetyl-CoA acyltransferase: hadhb.
Step 26: 3-Oxopalmitoyl-CoA <=> (S)-3-Hydroxyhexadecanoyl-CoA. (S)-3-Hydroxyhexadecanoyl-CoA + NAD+ <=> 3-Oxopalmitoyl-CoA + NADH + H+ (R04737, EC 1.1.1.211, 1.1.1.35). Catalysed by 3-hydroxyacyl-CoA dehydrogenase: hadh; enoyl-CoA hydratase / long-chain 3-hydroxyacyl-CoA dehydrogenase: hadhab.
Step 27: (S)-3-Hydroxyhexadecanoyl-CoA <=> trans-Hexadec-2-enoyl-CoA. (S)-3-Hydroxyhexadecanoyl-CoA <=> trans-Hexadec-2-enoyl-CoA + H2O (R04738, EC 4.2.1.17). Catalysed by enoyl-CoA hydratase: echs1; enoyl-CoA hydratase / long-chain 3-hydroxyacyl-CoA dehydrogenase: hadhab.
Step 28: trans-Hexadec-2-enoyl-CoA => Palmitoyl-CoA. Palmitoyl-CoA + NADP+ <=> trans-Hexadec-2-enoyl-CoA + NADPH + H+ (R01278, EC 1.3.1.38). Catalysed by mitochondrial enoyl-[acyl-carrier protein] reductase / trans-2-enoyl-CoA reductase: mecr.

Further reactions
  Palmitoyl-CoA => Hexadecanoic acid. Palmitoyl-CoA + H2O <=> CoA + Hexadecanoic acid (R01274, EC 3.1.2.2, 3.1.2.22). Catalysed by acyl-coenzyme A thioesterase 1/2/4: 129355696, 129355697; palmitoyl-protein thioesterase: ppt2b (129354195), ppt1 (129375739); acyl-coenzyme A thioesterase 7: acot7 (129372477).
  Malonyl-CoA + Very-long-chain acyl-CoA => Very-long-chain 3-oxoacyl-CoA. Very-long-chain acyl-CoA + Malonyl-CoA <=> Very-long-chain 3-oxoacyl-CoA + CO2 + CoA (R10825, EC 2.3.1.199). Catalysed by elongation of very long chain fatty acids protein 5: elovl5 (129360087); elongation of very long chain fatty acids protein 1: elovl1a (129361667), elovl1b (129374392); elongation of very long chain fatty acids protein 4: elovl8a (129362087), elovl4a (129367496), elovl4b (129369143), elovl8b (129376523); elongation of very long chain fatty acids protein 7: elovl7a (129365833).
  Very-long-chain 3-oxoacyl-CoA => Very-long-chain (3R)-3-hydroxyacyl-CoA. Very-long-chain (3R)-3-hydroxyacyl-CoA + NADP+ <=> Very-long-chain 3-oxoacyl-CoA + NADPH + H+ (R10826, EC 1.1.1.330). Catalysed by 17beta-estradiol 17-dehydrogenase / very-long-chain 3-oxoacyl-CoA reductase: hsd17b12a (129358934), hsd17b12b (129364303), 129368667, hsd20b2 (129368680).
  Very-long-chain (3R)-3-hydroxyacyl-CoA => Very-long-chain trans-2,3-dehydroacyl-CoA. Very-long-chain (3R)-3-hydroxyacyl-CoA <=> Very-long-chain trans-2,3-dehydroacyl-CoA + H2O (R10827, EC 4.2.1.134). Catalysed by very-long-chain (3R)-3-hydroxyacyl-CoA dehydratase: hacd2 (129360964), 129364047, hacd3 (129364867), hacd1 (129364974), hacd4 (129376879).
  Very-long-chain trans-2,3-dehydroacyl-CoA => Long-chain acyl-CoA. Very-long-chain acyl-CoA + NADP+ <=> Very-long-chain trans-2,3-dehydroacyl-CoA + NADPH + H+ (R10828, EC 1.3.1.93). Catalysed by very-long-chain enoyl-CoA reductase: tecra (129363169), tecrl2a (129364512), tecrb (129366923).
  Long-chain acyl-CoA => Long-chain fatty acid. Long-chain acyl-CoA + H2O <=> Long-chain fatty acid + CoA (R09450, EC 3.1.2.2). Catalysed by acyl-coenzyme A thioesterase 1/2/4: 129355696, 129355697; acyl-coenzyme A thioesterase THEM4: them4 (129371267); acyl-coenzyme A thioesterase 7: acot7; acyl-coenzyme A thioesterase MBLAC2: mblac2 (129371907).

Modules complete in this genome
  Fatty acid elongation in endoplasmic reticulum (M00415)
  Fatty acid elongation in mitochondria (M00085)
